Ribosome - Morococcus cerebrosus
KEGG pathway mcer03010
Organism: Morococcus cerebrosus (Prokaryotes > Bacteria > Betaproteobacteria > Morococcus)
Derived from the reference map by orthology, which does not show that the pathway is active here.
Class: Genetic Information Processing > Translation

## Genes
  rpsA (MON37_03570): 30S ribosomal protein S1 [K02945]
  rpsB (MON37_00550): 30S ribosomal protein S2 [K02967]
  rpsC (MON37_10480): 30S ribosomal protein S3 [K02982]
  rpsD (MON37_10385): 30S ribosomal protein S4 [K02986]
  rpsE (MON37_10425): 30S ribosomal protein S5 [K02988]
  rpsF (MON37_08525): 30S ribosomal protein S6 [K02990]
  rpsG (MON37_00410): 30S ribosomal protein S7 [K02992]
  rpsH (MON37_10440): 30S ribosomal protein S8 [K02994]
  rpsI (MON37_01395): 30S ribosomal protein S9 [K02996]
  rpsJ (MON37_00425): 30S ribosomal protein S10 [K02946]
  rpsK (MON37_10390): 30S ribosomal protein S11 [K02948]
  rpsL (MON37_00405): 30S ribosomal protein S12 [K02950]
  rpsM (MON37_10395): 30S ribosomal protein S13 [K02952]
  rpsN (MON37_10445): 30S ribosomal protein S14 [K02954]
  rpsO (MON37_03675): 30S ribosomal protein S15 [K02956]
  rpsP (MON37_02675): 30S ribosomal protein S16 [K02959]
  rpsQ (MON37_10465): 30S ribosomal protein S17 [K02961]
  rpsR (MON37_08535): 30S ribosomal protein S18 [K02963]
  rpsS (MON37_10490): 30S ribosomal protein S19 [K02965]
  rpsT (MON37_09525): 30S ribosomal protein S20 [K02968]
  rpsU (MON37_03065): 30S ribosomal protein S21 [K02970]
  rplA (MON37_00380): 50S ribosomal protein L1 [K02863]
  rplB (MON37_10495): 50S ribosomal protein L2 [K02886]
  rplC (MON37_10510): 50S ribosomal protein L3 [K02906]
  rplD (MON37_10505): 50S ribosomal protein L4 [K02926]
  rplE (MON37_10450): 50S ribosomal protein L5 [K02931]
  rplF (MON37_10435): 50S ribosomal protein L6 [K02933]
  rplL (MON37_00390): 50S ribosomal protein L7/L12 [K02935]
  rplI (MON37_08540): 50S ribosomal protein L9 [K02939]
  rplJ (MON37_00385): 50S ribosomal protein L10 [K02864]
  rplK (MON37_00375): 50S ribosomal protein L11 [K02867]
  rplM (MON37_01390): 50S ribosomal protein L13 [K02871]
  rplN (MON37_10460): 50S ribosomal protein L14 [K02874]
  rplO (MON37_10415): 50S ribosomal protein L15 [K02876]
  rplP (MON37_10475): 50S ribosomal protein L16 [K02878]
  rplQ (MON37_10375): 50S ribosomal protein L17 [K02879]
  rplR (MON37_10430): 50S ribosomal protein L18 [K02881]
  rplS (MON37_02660): 50S ribosomal protein L19 [K02884]
  rplT (MON37_08205): 50S ribosomal protein L20 [K02887]
  rplU (MON37_01345): 50S ribosomal protein L21 [K02888]
  rplV (MON37_10485): 50S ribosomal protein L22 [K02890]
  rplW (MON37_10500): 50S ribosomal protein L23 [K02892]
  rplX (MON37_10455): 50S ribosomal protein L24 [K02895]
  MON37_07665: 50S ribosomal protein L25/general stress protein Ctc [K02897]
  rpmA (MON37_01350): 50S ribosomal protein L27 [K02899]
  rpmB (MON37_01315): 50S ribosomal protein L28 [K02902]
  rpmC (MON37_10470): 50S ribosomal protein L29 [K02904]
  rpmD (MON37_10420): 50S ribosomal protein L30 [K02907]
  rpmE (MON37_00670): 50S ribosomal protein L31 [K02909]
  MON37_08155: type B 50S ribosomal protein L31 [K02909]
  rpmF (MON37_01455): 50S ribosomal protein L32 [K02911]
  rpmG (MON37_01320): 50S ribosomal protein L33 [K02913]
  rpmH (MON37_01570): 50S ribosomal protein L34 [K02914]
  rpmI (MON37_08210): 50S ribosomal protein L35 [K02916]
  ykgO (MON37_08150): type B 50S ribosomal protein L36 [K02919]
  rpmJ (MON37_10400): 50S ribosomal protein L36 [K02919]
  rrf (MON37_00115): 5S ribosomal RNA [K01985]
